Protein biosynthesis > ribosome biogenesis > large ribosomal subunit (LSU) > LSU processome > pre-60S ribosomal subunit nuclear assembly
Glycine max, MapMan bin assignment (PLAZA 5.0)

Identifier: 17.1.2.2.1
Parent bin: Protein biosynthesis > ribosome biogenesis > large ribosomal subunit (LSU) > LSU processome
Child terms with annotated genes: Protein biosynthesis > ribosome biogenesis > large ribosomal subunit (LSU) > LSU processome > pre-60S ribosomal subunit nuclear assembly > assembly factor (SSF1) (2); Protein biosynthesis > ribosome biogenesis > large ribosomal subunit (LSU) > LSU processome > pre-60S ribosomal subunit nuclear assembly > PES-BOP1-WDR12 (PeBoW) complex (8); Protein biosynthesis > ribosome biogenesis > large ribosomal subunit (LSU) > LSU processome > pre-60S ribosomal subunit nuclear assembly > ARPF2-ARRS1 assembly complex (4); Protein biosynthesis > ribosome biogenesis > large ribosomal subunit (LSU) > LSU processome > pre-60S ribosomal subunit nuclear assembly > assembly factor (NLE) (2); Protein biosynthesis > ribosome biogenesis > large ribosomal subunit (LSU) > LSU processome > pre-60S ribosomal subunit nuclear assembly > assembly factor (RID3) (4); Protein biosynthesis > ribosome biogenesis > large ribosomal subunit (LSU) > LSU processome > pre-60S ribosomal subunit nuclear assembly > regulatory GTPase (NOG1) (2); Protein biosynthesis > ribosome biogenesis > large ribosomal subunit (LSU) > LSU processome > pre-60S ribosomal subunit nuclear assembly > regulatory GTPase (NUG2) (2); Protein biosynthesis > ribosome biogenesis > large ribosomal subunit (LSU) > LSU processome > pre-60S ribosomal subunit nuclear assembly > assembly factor (NOP4) (2); Protein biosynthesis > ribosome biogenesis > large ribosomal subunit (LSU) > LSU processome > pre-60S ribosomal subunit nuclear assembly > assembly factor (NSA1) (2); Protein biosynthesis > ribosome biogenesis > large ribosomal subunit (LSU) > LSU processome > pre-60S ribosomal subunit nuclear assembly > assembly factor (RPF1) (2); Protein biosynthesis > ribosome biogenesis > large ribosomal subunit (LSU) > LSU processome > pre-60S ribosomal subunit nuclear assembly > assembly factor (EBP2) (2); Protein biosynthesis > ribosome biogenesis > large ribosomal subunit (LSU) > LSU processome > pre-60S ribosomal subunit nuclear assembly > assembly factor (NOP16) (2); Protein biosynthesis > ribosome biogenesis > large ribosomal subunit (LSU) > LSU processome > pre-60S ribosomal subunit nuclear assembly > assembly factor (NOP15) (2); Protein biosynthesis > ribosome biogenesis > large ribosomal subunit (LSU) > LSU processome > pre-60S ribosomal subunit nuclear assembly > assembly factor (SMO4) (2); Protein biosynthesis > ribosome biogenesis > large ribosomal subunit (LSU) > LSU processome > pre-60S ribosomal subunit nuclear assembly > regulatory GTPase (NUG1/NSN1) (2)

Protein biosynthesis > ribosome biogenesis > large ribosomal subunit (LSU) > LSU processome > pre-60S ribosomal subunit nuclear assembly > assembly factor (SSF1) (2):
LOC100785073 LOC100800809

Protein biosynthesis > ribosome biogenesis > large ribosomal subunit (LSU) > LSU processome > pre-60S ribosomal subunit nuclear assembly > PES-BOP1-WDR12 (PeBoW) complex (8):
- Glyma.03G234900
- LOC100789690 (ribosome biogenesis protein WDR12 homolog)
- LOC100803648 (ribosome biogenesis protein BOP1 homolog)
- LOC100811859 (ribosome biogenesis protein WDR12 homolog)
- LOC100814855 (pescadillo homolog)
- LOC100818497 (ribosome biogenesis protein BOP1 homolog)
- LOC100818682 (ribosome biogenesis protein WDR12 homolog)
- LOC100819142 (ribosome biogenesis protein WDR12 homolog)

Protein biosynthesis > ribosome biogenesis > large ribosomal subunit (LSU) > LSU processome > pre-60S ribosomal subunit nuclear assembly > ARPF2-ARRS1 assembly complex (4):
LOC100500145 LOC100527796 LOC100781114 LOC100814010

Protein biosynthesis > ribosome biogenesis > large ribosomal subunit (LSU) > LSU processome > pre-60S ribosomal subunit nuclear assembly > assembly factor (NLE) (2):
LOC100796328 LOC100799283

Protein biosynthesis > ribosome biogenesis > large ribosomal subunit (LSU) > LSU processome > pre-60S ribosomal subunit nuclear assembly > assembly factor (RID3) (4):
LOC100791195 LOC102662801 LOC100785191 LOC100775776

Protein biosynthesis > ribosome biogenesis > large ribosomal subunit (LSU) > LSU processome > pre-60S ribosomal subunit nuclear assembly > regulatory GTPase (NOG1) (2):
LOC100784033 LOC100795311

Protein biosynthesis > ribosome biogenesis > large ribosomal subunit (LSU) > LSU processome > pre-60S ribosomal subunit nuclear assembly > regulatory GTPase (NUG2) (2):
- LOC100781028 (nuclear/nucleolar GTPase 2)
- LOC100788649 (nuclear/nucleolar GTPase 2)

Protein biosynthesis > ribosome biogenesis > large ribosomal subunit (LSU) > LSU processome > pre-60S ribosomal subunit nuclear assembly > assembly factor (NOP4) (2):
LOC100791823, LOC100794821

Protein biosynthesis > ribosome biogenesis > large ribosomal subunit (LSU) > LSU processome > pre-60S ribosomal subunit nuclear assembly > assembly factor (NSA1) (2):
- LOC100791506 (WD repeat-containing protein 74)
- LOC100816020 (WD repeat-containing protein 74)

Protein biosynthesis > ribosome biogenesis > large ribosomal subunit (LSU) > LSU processome > pre-60S ribosomal subunit nuclear assembly > assembly factor (RPF1) (2):
LOC100791194, LOC100785331

Protein biosynthesis > ribosome biogenesis > large ribosomal subunit (LSU) > LSU processome > pre-60S ribosomal subunit nuclear assembly > assembly factor (EBP2) (2):
LOC100782432 LOC100805013

Protein biosynthesis > ribosome biogenesis > large ribosomal subunit (LSU) > LSU processome > pre-60S ribosomal subunit nuclear assembly > assembly factor (NOP16) (2):
LOC100306596, LOC100806784

Protein biosynthesis > ribosome biogenesis > large ribosomal subunit (LSU) > LSU processome > pre-60S ribosomal subunit nuclear assembly > assembly factor (NOP15) (2):
LOC100778780, LOC100814276

Protein biosynthesis > ribosome biogenesis > large ribosomal subunit (LSU) > LSU processome > pre-60S ribosomal subunit nuclear assembly > assembly factor (SMO4) (2):
LOC100802185, LOC100797857

Protein biosynthesis > ribosome biogenesis > large ribosomal subunit (LSU) > LSU processome > pre-60S ribosomal subunit nuclear assembly > regulatory GTPase (NUG1/NSN1) (2):
LOC100777028 Glyma.20G073900
